DNA replication - Hahella sp. KA22
KEGG pathway hahe03030
Organism: Hahella sp. KA22 (Prokaryotes > Bacteria > other Gammaproteobacteria > Hahella)
Genes are placed on KEGG's reference pathway by orthology. The organism may not use every step.
Only part of this genome's gene assignments is listed here.
Class: Genetic Information Processing > Replication and repair

Genes:
ligA (ENC22_09200): DNA ligase (NAD+) [K01972; EC 6.5.1.2]
dnaB (ENC22_22140): replicative DNA helicase [K02314; EC 5.6.2.3]
polA (ENC22_27840): DNA polymerase I [K02335; EC 2.7.7.7]
holA (ENC22_06330): DNA polymerase III subunit delta [K02340; EC 2.7.7.7]
ssb (ENC22_26685): single-strand DNA-binding protein [K03111]
